MapMan bin: Secondary metabolism > phenolics > p-coumaroyl-CoA biosynthesis > phenylalanine ammonia lyase activity
Species: Spirodela polyrhiza
Database: MapMan bin assignment (MapMan store resource 545)
Identifier: 9.2.1.1
Parent bin: Secondary metabolism > phenolics > p-coumaroyl-CoA biosynthesis
Child terms with annotated genes: Secondary metabolism > phenolics > p-coumaroyl-CoA biosynthesis > phenylalanine ammonia lyase activity > phenylalanine ammonia lyase (PAL) (3); Secondary metabolism > phenolics > p-coumaroyl-CoA biosynthesis > phenylalanine ammonia lyase activity > substrate(PAL) adaptor of regulatory SCF ubiquitin ligase (KFB-PAL) (5); Secondary metabolism > phenolics > p-coumaroyl-CoA biosynthesis > phenylalanine ammonia lyase activity > substrate(PAL) adaptor of regulatory SCF ubiquitin ligase (SAGL1) (2)

Secondary metabolism > phenolics > p-coumaroyl-CoA biosynthesis > phenylalanine ammonia lyase activity > phenylalanine ammonia lyase (PAL) (3):
spipo15g0044700, spipo1g0003500, spipo11g0025500

Secondary metabolism > phenolics > p-coumaroyl-CoA biosynthesis > phenylalanine ammonia lyase activity > substrate(PAL) adaptor of regulatory SCF ubiquitin ligase (KFB-PAL) (5):
- spipo21g0012700
- spipo21g0012800
- spipo21g0012900
- spipo3g0095700
- spipo4g0082600

Secondary metabolism > phenolics > p-coumaroyl-CoA biosynthesis > phenylalanine ammonia lyase activity > substrate(PAL) adaptor of regulatory SCF ubiquitin ligase (SAGL1) (2):
- spipo24g0017300
- spipo21g0002800
